EMBL GEMs Erythrobacter nanhaisediminis CGMCC 1 7715: Murein Biosynthesis
Organism: Erythrobacter nanhaisediminis CGMCC 1 7715
12 reactions and 6 genes.
The model file names no subsystems; reactions are grouped by the subsystem or pathway that their identifiers have in BiGG, VMH, KEGG or MetaCyc, so a group may be only a fragment of its pathway.

reaction | equation | compartment | EC | gene rule | PMID
Murein D,D-carboxypeptidase (murein5p3p) (periplasm) | H2O + Two linked disacharide pentapeptide and tripeptide murein units (uncrosslinked, middle of chain) => D-Alanine + Two linked disacharide tetrapeptide and tripeptide murein units (uncrosslinked, middle of chain) | periplasm | 3.4.16.4 | WP_090483103.1 | -
Murein L,D-carboxypeptidase (murein4p3p) (periplasm) | H2O + Two linked disacharide tetrapeptide and tripeptide murein units (uncrosslinked, middle of chain) => D-Alanine + Two linked disacharide tripeptide murein units (uncrosslinked, middle of chain) | periplasm | 3.4.17.13 | - | -
Murein polymerizing transglycosylase | 2 Undecaprenyl-diphospho-N-acetylmuramoyl-(N-acetylglucosamine)-L-ala-D-glu-meso-2,6-diaminopimeloyl-D-ala-D-ala [cytosol] => 2 H+ [cytosol] + 2 Undecaprenyl diphosphate [cytosol] + Two linked disacharide pentapeptide murein units (uncrosslinked, middle of chain) [periplasm] | several | - | WP_090476373.1 or WP_090479377.1 | -
Murein crosslinking transpeptidase 1A:(A2pm->D-ala) (periplasm) | Two linked disacharide pentapeptide murein units (uncrosslinked, middle of chain) => D-Alanine + Two disacharide linked murein units, pentapeptide crosslinked tetrapeptide (A2pm->D-ala) (middle of chain) | periplasm | - | WP_090480834.1 or WP_090482994.1 | -
Murein D,D-carboxypeptidase (murein5px4p) (periplasm) | H2O + Two disacharide linked murein units, pentapeptide crosslinked tetrapeptide (A2pm->D-ala) (middle of chain) => D-Alanine + Two disacharide linked murein units, tetrapeptide corsslinked tetrapeptide (A2pm->D-ala) (middle of chain) | periplasm | 3.4.16.4 | WP_090483103.1 | -
Murein crosslinking transpeptidase 1B:(A2pm->A2pm) (periplasm) | Two linked disacharide pentapeptide murein units (uncrosslinked, middle of chain) => D-Alanyl-D-alanine + Two disacharide linked murein units, pentapeptide corsslinked tripeptide (A2pm->A2pm) (middle of chain) | periplasm | - | WP_090482994.1 | -
Murein D,D-carboxypeptidase (murein5p5p) (periplasm) | H2O + Two linked disacharide pentapeptide murein units (uncrosslinked, middle of chain) => D-Alanine + Two linked disacharide pentapeptide and tetrapeptide murein units (uncrosslinked, middle of chain) | periplasm | 3.4.16.4 | WP_090483103.1 | -
Murein D,D-carboxypeptidase (murein5p4p) (periplasm) | H2O + Two linked disacharide pentapeptide and tetrapeptide murein units (uncrosslinked, middle of chain) => D-Alanine + Two linked disacharide tetrapeptide murein units (uncrosslinked, middle of chain) | periplasm | 3.4.16.4 | WP_090483103.1 | -
Murein L,D-carboxypeptidase (murein4p4p) (periplasm) | H2O + Two linked disacharide tetrapeptide murein units (uncrosslinked, middle of chain) => D-Alanine + Two linked disacharide tetrapeptide and tripeptide murein units (uncrosslinked, middle of chain) | periplasm | 3.4.17.13 | - | -
Murein polymerizing transglycosylase 2 (three linked units) | Undecaprenyl-diphospho-N-acetylmuramoyl-(N-acetylglucosamine)-L-ala-D-glu-meso-2,6-diaminopimeloyl-D-ala-D-ala [cytosol] + Two linked disacharide pentapeptide murein units (uncrosslinked, middle of chain) [periplasm] => H+ [cytosol] + Undecaprenyl diphosphate [cytosol] + Three linked disacharide pentapeptide murein units (uncrosslinked, middle of chain) [periplasm] | several | - | WP_090480543.1 | -
Murein crosslinking transpeptidase 1A:(A2pm->D-ala) (periplasm) | Three linked disacharide pentapeptide murein units (uncrosslinked, middle of chain) => 2 D-Alanine + Three disacharide linked murein units (pentapeptide crosslinked tetrapeptide (A2pm->D-ala) tetrapeptide corsslinked tetrapeptide (A2pm->D-ala)) (middle of chain) | periplasm | - | WP_090480834.1 or WP_090482994.1 | -
Murein D,D-carboxypeptidase (murein5px4px4p) (periplasm) | H2O + Three disacharide linked murein units (pentapeptide crosslinked tetrapeptide (A2pm->D-ala) tetrapeptide corsslinked tetrapeptide (A2pm->D-ala)) (middle of chain) => D-Alanine + Three disacharide linked murein units (tetrapeptide crosslinked tetrapeptide (A2pm->D-ala) & tetrapeptide corsslinked tetrapeptide (A2pm->D-ala)) (middle of chain) | periplasm | 3.4.16.4 | WP_090483103.1 | -

Genes: WP_090480834.1, WP_090482994.1, WP_090483103.1, WP_090476373.1, WP_090479377.1, WP_090480543.1